Organism: Usitatibacter rugosus. Proteins placed by automatic annotation (unreviewed entries).

Sub-pathway: glutathione from L-cysteine and L-glutamate
Step 2 of 2: glutathione synthase (EC 6.3.2.3). Genes: gshB (DSM104443_04205, A0A6M4H0T7)
  gamma-L-glutamyl-L-cysteine + glycine + ATP = glutathione + ADP + phosphate + H(+) [RHEA:13557]

Pathway: glutathione biosynthesis (sulfur metabolism) in Usitatibacter rugosus.
